MapMan bin: Protein homeostasis > ubiquitin-proteasome system > membrane-associated protein degradation > ER-associated protein degradation (ERAD) > substrate extraction > membrane protein retrotranslocase (DFM1)
Species: Secale cereale
Database: MapMan bin assignment (PLAZA 5.0)
Identifier: 19.2.4.2.2.2
Parent bin: Protein homeostasis > ubiquitin-proteasome system > membrane-associated protein degradation > ER-associated protein degradation (ERAD) > substrate extraction

Genes assigned to this bin (1):
- GWHGASIY001605
